Cell wall organisation > cutin and suberin > cuticular lipid formation > monoacylglyceryl ester monomer biosynthesis
Durio zibethinus, MapMan bin assignment (PLAZA 5.0)

Identifier: 21.9.1.5
Parent bin: Cell wall organisation > cutin and suberin > cuticular lipid formation
Child terms with annotated genes: Cell wall organisation > cutin and suberin > cuticular lipid formation > monoacylglyceryl ester monomer biosynthesis > cutin sn-glycerol-3-phosphate acyltransferase (3); Cell wall organisation > cutin and suberin > cuticular lipid formation > monoacylglyceryl ester monomer biosynthesis > suberin sn-glycerol-3-phosphate acyltransferase (1)

Cell wall organisation > cutin and suberin > cuticular lipid formation > monoacylglyceryl ester monomer biosynthesis > cutin sn-glycerol-3-phosphate acyltransferase (3):
Duzib093G0033, Duzib128G1836, Duzib138G0348

Cell wall organisation > cutin and suberin > cuticular lipid formation > monoacylglyceryl ester monomer biosynthesis > suberin sn-glycerol-3-phosphate acyltransferase (1):
- Duzib114G0199
